A KEGG organism pathway
Organism: Urechidicola croceus (Prokaryotes > Bacteria > Bacteroidota > Urechidicola)
Derived from the reference map by orthology, which does not show that the pathway is active here.
Only part of this genome's gene assignments is listed here.

[Reactions]
3'-Phosphoadenylyl sulfate => Adenylyl sulfate. 3'-Phosphoadenylyl sulfate + H2O <=> Adenylyl sulfate + Orthophosphate (R00508, EC 3.1.3.7). Catalysed by 3'(2'), 5'-bisphosphate nucleotidase: LPB138_10920; bifunctional oligoribonuclease and PAP phosphatase NrnA: LPB138_04395.
L-Homoserine => O-Succinyl-L-homoserine. Succinyl-CoA + L-Homoserine <=> CoA + O-Succinyl-L-homoserine (R01777, EC 2.3.1.46). Catalysed by homoserine O-acetyltransferase/O-succinyltransferase: LPB138_07940.

The pathway described above: Sulfur metabolism - Urechidicola croceus
KEGG pathway lul00920
Class: Metabolism > Energy metabolism
